Chlorella Ohadii GEM (fayazsoleymani/c_ohadii_GEM): NAD biosynthesis from 2-amino-3-carboxymuconate semialdehyde
Organism: Chlorella ohadii
3 reactions and 3 genes.
The model file names no subsystems; reactions are grouped by the subsystem or pathway that their identifiers have in BiGG, VMH, KEGG or MetaCyc, so a group may be only a fragment of its pathway.

reaction | equation | compartment | EC | gene rule | PMID
QUINOPRIBOTRANS-RXN: quinolinate phosphoribosyltransferase (decarboxylating);nicotinate-nucleotide pyrophosphorylase;quinolinate phosphoribosyl transferase (decarboxylating) | 5-phospho-alpha-D-ribose 1-diphosphate [cytoplasm] + quinolinate [cytoplasm] + 2 H+ [cytoplasm] + 0.000328497 prot_KAI7844455.1 [0] -> CO2 [cytoplasm] + beta-nicotinate D-ribonucleotide [cytoplasm] + diphosphate [cytoplasm] | several | 2.4.2.19 | KAI7843930.1 | -
RXN0-361: cytidine nucleosidase | cytidine [cytoplasm] + H2O [cytoplasm] + 3.37938e-05 prot_KAI7843054.1 [0] -> cytosine [cytoplasm] + D-Ribofuranose [cytoplasm] | several | 3.2.2.3 | KAI7845743.1 | -
N-CARBAMOYLPUTRESCINE-AMIDASE-RXN: N-carbamoylputrescine amidohydrolase;N-carbamolyputrescine amidohydrolase | 2 H+ [extracellular] + H2O [extracellular] + N-carbamoylputrescine [extracellular] + 3.63356e-05 prot_KAI7837968.1 [0] -> ammonium [extracellular] + CO2 [extracellular] + putrescine [extracellular] | several | 3.5.1.53 | KAI7845119.1 | -

Genes: KAI7843930.1, KAI7845743.1, KAI7845119.1